Pathway: Phosphotransferase system (PTS) - Alcaligenes ammonioxydans
KEGG pathway aamm02060
Organism: Alcaligenes ammonioxydans (Prokaryotes > Bacteria > Betaproteobacteria > Alcaligenes)
Projected from a reference pathway through KEGG orthologs, so not all of it need apply to this organism.
Class: Environmental Information Processing > Membrane transport

The phosphoenolpyruvate (PEP)-dependent phosphotransferase system (PTS) is a major mechanism used by bacteria for uptake of carbohydrates, particularly hexoses, hexitols, and disaccharides, where the source of energy is from PEP. The PTS consists of two general components, enzyme I (EI) and histidine phosphocarrier protein (HPr), and of membrane-bound sugar specific permeases (enzymes II). Each enzyme II (EII) complex consists of one or two hydrophobic integral membrane domains (domains C and D) and two hydrophilic domains (domains A and B). EII complexes may exist as distinct proteins or as a single multidomain protein. The PTS catalyzes the uptake of carbohydrates and their conversion into their respective phosphoesters during transport. There are four successive phosphoryl transfers in the PTS. Initial autophosphorylation of EI, using PEP as a substrate, is followed by transfer of the phosphoryl group from EI to HPr. EIIA catalyzes the self-phosphoryl transfer from HPr after which the phosphoryl group is transferred to histidine or cysteine residues of EIIB. The sugar is transported through the membrane-bound EIIC and is phosphorylated by the appropriate sugar-specific EIIB.

## Interactions and regulation (reference wiring, genes placed by orthology)
ptsP activates FE795_07895 [ptsH] by phosphorylation.
FE795_07895 [ptsH] activates FE795_07890 [manXa] by phosphorylation.
FE795_07890 [manXa] is linked to D-Mannose 6-phosphate (relation type not given).
D-Mannose is linked to FE795_07890 [manXa] (relation type not given).
Nitrogen is linked to FE795_15115 [ptsN] (relation type not given).

## Genes
ptsP (FE795_07900): phosphoenolpyruvate--protein phosphotransferase [K08483; EC 2.7.3.9]
FE795_07895: HPr family phosphocarrier protein [K02784]
FE795_07890: PTS sugar transporter subunit IIA [K02793; EC 2.7.1.191]
FE795_15115: PTS transporter subunit EIIA [K02806; EC 2.7.1.-]
